Agmatine biosynthesis in Vreelandella sulfidaeris

Class: Amine and polyamine biosynthesis. Proteins placed by automatic annotation (unreviewed entries).

Sub-pathway: agmatine from L-arginine
Step 1 of 1: arginine decarboxylase (EC 4.1.1.19). Genes: speA (DQ400_06260, A0A365TPZ5)
  L-arginine + H(+) = agmatine + CO2 [RHEA:17641]
